1940621.7 (emmamglass/ProbioticsAndWomensHealth): Arachidonic acid metabolism
Organism: Pseudomonas alloputida
3 reactions and 4 genes.
The model file names no subsystems; reactions are grouped by the subsystem or pathway that their identifiers have in BiGG, VMH, KEGG or MetaCyc, so a group may be only a fragment of its pathway.
Gene identifiers with a prefix, such as ppu:PP_1874, appear to be sequence matches in KEGG and can belong to other species.

reaction | equation | compartment | EC | gene rule | PMID
rxn04841_c: Glutathione: 15-HPETE oxidoreductase | 15(S)-HPETE + 2 GSH -> Oxidized glutathione + 15(S)-HETE + H2O | cytosol | 1.11.1.9 | ppu:PP_1874 or ppu:PP_0777 or ppu:PP_1686 | -
rxn04840_c: Glutathione: 5-HPETE oxidoreductase | 5(S)-HPETE + 2 GSH -> 5-HETE + H2O + Oxidized glutathione | cytosol | 1.11.1.9 | ppu:PP_1874 or ppu:PP_0777 or ppu:PP_1686 | -
rxn33377_c: Prostaglandin-E Synthase | Prostaglandin H2 <-> Dinoprostone | cytosol | 5.3.99.3 | pmon:X969_09860 | -

Genes: ppu:PP_1874, ppu:PP_0777, ppu:PP_1686, pmon:X969_09860